Organism: Rheinheimera riviphila. Proteins placed by automatic annotation (unreviewed entries).

Sub-pathway: ppGpp from GDP
Step 1 of 1: guanosine-3',5'-bis(diphosphate) 3'-diphosphatase (EC 3.1.7.2). Genes: EOE67_01715 (A0A437R588)
  guanosine 3',5'-bis(diphosphate) + H2O = GDP + diphosphate + H(+) [RHEA:14253]

Sub-pathway: ppGpp from GTP
Step 2 of 2: guanosine-5'-triphosphate,3'-diphosphate diphosphatase (EC 3.6.1.40). Genes: gppA (EOE67_08470, A0A437QZH9)
  guanosine 3'-diphosphate 5'-triphosphate + H2O = guanosine 3',5'-bis(diphosphate) + phosphate + H(+) [RHEA:13073]

Pathway: ppGpp biosynthesis (purine metabolism) in Rheinheimera riviphila.
